Progesterone-mediated oocyte maturation - Crocodylus porosus (Australian saltwater crocodile)
KEGG pathway cpoo04914
Organism: Crocodylus porosus (Australian saltwater crocodile) (Eukaryotes > Animals > Reptiles > Crocodylia)
Projected from a reference pathway through KEGG orthologs, so not all of it need apply to this organism.
Class: Organismal Systems > Endocrine system

Xenopus oocytes are naturally arrested at G2 of meiosis I. Exposure to either insulin/IGF-1 or the steroid hormone progesterone breaks this arrest and induces resumption of the two meiotic division cycles and maturation of the oocyte into a mature, fertilizable egg. This process is termed oocyte maturation. The transition is accompanied by an increase in maturation promoting factor (MPF or Cdc2/cyclin B) which precedes germinal vesicle breakdown (GVBD). Most reports point towards the Mos-MEK1-ERK2 pathway [where ERK is an extracellular signal-related protein kinase, MEK is a MAPK/ERK kinase and Mos is a p42(MAPK) activator] and the polo-like kinase/CDC25 pathway as responsible for the activation of MPF in meiosis, most likely triggered by a decrease in cAMP.

[Interactions and regulation (reference wiring, genes placed by orthology)]
SPDYA activates CDK1.
GNAI1/GNAI3 inhibits ADCY1 group (ADCY1, ADCY2, ADCY3, ADCY5, ADCY6, ADCY7, ADCY8, ADCY9).
ADCY1 group is linked to PRKACB via 3',5'-Cyclic AMP.
AURKA activates CPEB1 group (CPEB1, CPEB2, CPEB4, CPEB3) by phosphorylation.
HSP90AA1/HSP90AB1 activates MOS.
MOS activates MAP2K1 by phosphorylation.
MAP2K1 activates MAPK1 by phosphorylation.
MAPK1 activates RPS6KA6 group (RPS6KA6, RPS6KA1, RPS6KA3, RPS6KA2) by phosphorylation.
RPS6KA6 group activates BUB1 by phosphorylation.
BUB1 acts indirectly on MAD1L1/MAD2L1/MAD2L2.
MAD1L1/MAD2L1/MAD2L2 inhibits FZR1.
FZR1 acts indirectly on ANAPC1 group (ANAPC1, ANAPC2, CDC27, ANAPC4, ANAPC5, CDC16, ANAPC7, CDC23, ANAPC10, CDC26, ANAPC13, ANAPC16).
PLK1 activates CDC25C/CDC25A by phosphorylation.
CDC25C/CDC25A activates CDK1 by dephosphorylation.
INS activates IGF1R.
IGF1R acts indirectly on PIK3R1 group (PIK3R1, PIK3R2, PIK3R3, PIK3CD, PIK3CA, PIK3CB, 109317684 [PIK3CA_B_D]) and KRAS/109320833 [KRAS].
PIK3R1 group is linked to AKT3/AKT1 via Phosphatidylinositol-3,4,5-trisphosphate/1-Phosphatidyl-1D-myo-inositol 3,4-bisphosphate.
AKT3/AKT1 activates PDE3B by phosphorylation.
KRAS/109320833 [KRAS] activates BRAF/RAF1.
IGF1 activates IGF1R.
CCNB1 binds CDK1.

[Genes]
PIK3R1 (109307980): phosphatidylinositol 3-kinase regulatory subunit alpha isoform X1 [K02649]
PIK3R2 (109312353): phosphatidylinositol 3-kinase regulatory subunit beta [K02649]
PIK3R3 (109307425): phosphatidylinositol 3-kinase regulatory subunit gamma isoform X1 [K02649]
PIK3CD (109314456): phosphatidylinositol 4,5-bisphosphate 3-kinase catalytic subunit delta isoform isoform X1 [K00922; EC 2.7.1.153]
PIK3CA (109308275): phosphatidylinositol 4,5-bisphosphate 3-kinase catalytic subunit alpha isoform [K00922; EC 2.7.1.153]
PIK3CB (109308657): phosphatidylinositol 4,5-bisphosphate 3-kinase catalytic subunit beta isoform isoform X1 [K00922; EC 2.7.1.153]
109317684: phosphatidylinositol 4,5-bisphosphate 3-kinase catalytic subunit alpha isoform-like [K00922; EC 2.7.1.153]
MAPK10 (109322061): mitogen-activated protein kinase 10 isoform X1 [K04440; EC 2.7.11.24]
MAPK9 (109310131): mitogen-activated protein kinase 9 isoform X1 [K04440; EC 2.7.11.24]
MAPK8 (109323949): mitogen-activated protein kinase 8 isoform X1 [K04440; EC 2.7.11.24]
MAPK12 (109315663): mitogen-activated protein kinase 12 isoform X1 [K04441; EC 2.7.11.24]
MAPK11 (109315664): mitogen-activated protein kinase 11 [K04441; EC 2.7.11.24]
MAPK14 (109317454): mitogen-activated protein kinase 14 [K04441; EC 2.7.11.24]
MAPK13 (109317501): mitogen-activated protein kinase 13 [K04441; EC 2.7.11.24]
GNAI1 (109315765): guanine nucleotide-binding protein G(i) subunit alpha-1 [K04630]
GNAI3 (109317544): guanine nucleotide-binding protein G(k) subunit alpha [K04630]
ADCY1 (109310610): adenylate cyclase type 1 [K08041; EC 4.6.1.1]
ADCY2 (109314286): adenylate cyclase type 2 isoform X1 [K08042; EC 4.6.1.1]
ADCY3 (109311539): adenylate cyclase type 3 [K08043; EC 4.6.1.1]
ADCY5 (109322645): adenylate cyclase type 5 isoform X1 [K08045; EC 4.6.1.1]
ADCY6 (109324447): adenylate cyclase type 6 [K08046; EC 4.6.1.1]
ADCY7 (109310532): adenylate cyclase type 7 isoform X1 [K08047; EC 4.6.1.1]
ADCY8 (109322048): adenylate cyclase type 8 [K08048; EC 4.6.1.1]
ADCY9 (109313447): adenylate cyclase type 9 [K08049; EC 4.6.1.1]
PRKACB (109307348): cAMP-dependent protein kinase catalytic subunit beta isoform X1 [K04345; EC 2.7.11.11]
AURKA (109318774): aurora kinase A [K11481; EC 2.7.11.1]
CPEB1 (109308830): cytoplasmic polyadenylation element-binding protein 1 isoform X1 [K02602]
CPEB2 (109322161): cytoplasmic polyadenylation element-binding protein 2 isoform X1 [K02602]
CPEB4 (109310023): cytoplasmic polyadenylation element-binding protein 4 isoform X1 [K02602]
CPEB3 (109324176): cytoplasmic polyadenylation element-binding protein 3 isoform X1 [K02602]
SPDYA (109319807): speedy protein A [K08694]
CDK1 (109312541): cyclin-dependent kinase 1 [K02087; EC 2.7.11.22, 2.7.11.23]
CCNA2 (109309328): cyclin-A2 [K06627]
CCNA1 (109306586): cyclin-A1 isoform X1 [K06627]
MOS (109324919): proto-oncogene serine/threonine-protein kinase mos [K04367; EC 2.7.11.1]
HSP90AA1 (109321767): heat shock protein HSP 90-alpha [K04079]
HSP90AB1 (109319849): heat shock protein HSP 90-beta [K04079]
MAP2K1 (109309197): dual specificity mitogen-activated protein kinase kinase 1 [K04368; EC 2.7.12.2]
MAPK1 (109312999): mitogen-activated protein kinase 1 [K04371; EC 2.7.11.24]
RPS6KA6 (109311055): ribosomal protein S6 kinase alpha-6 [K04373; EC 2.7.11.1]
RPS6KA1 (109318635): ribosomal protein S6 kinase alpha-1 isoform X1 [K04373; EC 2.7.11.1]
RPS6KA3 (109305989): ribosomal protein S6 kinase alpha-3 isoform X1 [K04373; EC 2.7.11.1]
RPS6KA2 (109320045): ribosomal protein S6 kinase alpha-2 isoform X1 [K04373; EC 2.7.11.1]
CCNB1 (109307983): G2/mitotic-specific cyclin-B1 isoform X1 [K05868]
CCNB2 (109308968): G2/mitotic-specific cyclin-B2 isoform X1 [K21770]
STK10 (109310005): serine/threonine-protein kinase 10 isoform X1 [K08837; EC 2.7.11.1]
PLK1 (109314790): serine/threonine-protein kinase PLK1 [K06631; EC 2.7.11.21]
CDC25A (109305787): M-phase inducer phosphatase 1 [K06645; EC 3.1.3.48]
CDC25C (109310259): M-phase inducer phosphatase 3 isoform X1 [K05867; EC 3.1.3.48]
INS (109320953): insulin [K04526]
IGF1 (109316558): insulin-like growth factor I isoform X1 [K05459]
IGF1R (109309154): insulin-like growth factor 1 receptor isoform X1 [K05087; EC 2.7.10.1]
AKT3 (109319932): RAC-gamma serine/threonine-protein kinase [K04456; EC 2.7.11.1]
AKT1 (109320626): RAC-alpha serine/threonine-protein kinase [K04456; EC 2.7.11.1]
PDE3B (109321086): cGMP-inhibited 3',5'-cyclic phosphodiesterase B isoform X1 [K13296; EC 3.1.4.17]
109320833: GTPase HRas-like [K07827]
KRAS (109316381): GTPase KRas isoform X1 [K07827]
BRAF (109316525): serine/threonine-protein kinase B-raf isoform X1 [K04365; EC 2.7.11.1]
RAF1 (109311365): RAF proto-oncogene serine/threonine-protein kinase [K04366; EC 2.7.11.1]
BUB1 (109316210): mitotic checkpoint serine/threonine-protein kinase BUB1 [K02178; EC 2.7.11.1]
MAD1L1 (109314727): mitotic spindle assembly checkpoint protein MAD1 isoform X1 [K06679]
MAD2L1 (109309346): mitotic spindle assembly checkpoint protein MAD2A [K02537]
MAD2L2 (109314271): mitotic spindle assembly checkpoint protein MAD2B [K13728]
FZR1 (109320478): fizzy-related protein homolog [K03364]
ANAPC1 (109316207): anaphase-promoting complex subunit 1 isoform X1 [K03348]
ANAPC2 (109314112): anaphase-promoting complex subunit 2 [K03349]
CDC27 (109319001): cell division cycle protein 27 homolog [K03350]
ANAPC4 (109322218): anaphase-promoting complex subunit 4 [K03351]
ANAPC5 (109312621): anaphase-promoting complex subunit 5 [K03352]
CDC16 (109306281): cell division cycle protein 16 homolog isoform X1 [K03353]
ANAPC7 (109312617): anaphase-promoting complex subunit 7 isoform X1 [K03354]
CDC23 (109310258): cell division cycle protein 23 homolog [K03355]
ANAPC10 (109309642): anaphase-promoting complex subunit 10 isoform X1 [K03357]
CDC26 (109313811): anaphase-promoting complex subunit CDC26 [K03359]
ANAPC13 (109315320): anaphase-promoting complex subunit 13 [K12456]
ANAPC16 (109312501): anaphase-promoting complex subunit 16 [K25229]
